# Steroid degradation - Chryseobacterium taihuense
KEGG pathway ctai00984
Organism: Chryseobacterium taihuense (Prokaryotes > Bacteria > Bacteroidota > Chryseobacterium)
Projected from a reference pathway through KEGG orthologs, so not all of it need apply to this organism.
Only part of this genome's gene assignments is listed here.
Class: Metabolism > Xenobiotics biodegradation and metabolism

[Reactions]
- 3-[(3aS,4S,5R,7aS)-5-Hydroxy-7a-methyl-1-oxooctahydro-1H-inden-4-yl]-3-oxopropanoyl-CoA => Acetyl-CoA + (3aS,4S,5R,7aS)-5-Hydroxy-7a-methyl-1-oxooctahydro-1H-indene-4-carboxyl-CoA. 3-[(3aS,4S,5R,7aS)-5-Hydroxy-7a-methyl-1-oxooctahydro-1H-inden-4-yl]-3-oxopropanoyl-CoA + CoA <=> (3aS,4S,5R,7aS)-5-Hydroxy-7a-methyl-1-oxooctahydro-1H-indene-4-carboxyl-CoA + Acetyl-CoA (R13479, EC 2.3.1.16). Catalysed by acetyl-CoA acyltransferase: fadA (NCTC12078_00517).
- 9-Carboxy-6-methyl-3,7-dioxononanoyl-CoA => Acetyl-CoA + 7-Carboxy-4-methyl-5-oxoheptanoyl-CoA. 9-Carboxy-6-methyl-3,7-dioxononanoyl-CoA + CoA <=> 7-Carboxy-4-methyl-5-oxoheptanoyl-CoA + Acetyl-CoA (R13483, EC 2.3.1.16). Catalysed by acetyl-CoA acyltransferase: fadA.
- 3,24-Dioxocholest-4-en-26-oyl-CoA => Propanoyl-CoA + 3-Oxochol-4-en-24-oyl-CoA. 3,24-Dioxocholest-4-en-26-oyl-CoA + CoA <=> 3-Oxochol-4-en-24-oyl-CoA + Propanoyl-CoA (R13467, EC 2.3.1.16). Catalysed by acetyl-CoA acyltransferase: fadA.
- 3,22-Dioxochol-4-en-24-oyl-CoA => Acetyl-CoA + 3-Oxopregnene-20-carboxyl-CoA. 3,22-Dioxochol-4-en-24-oyl-CoA + CoA <=> 3-Oxopregnene-20-carboxyl-CoA + Acetyl-CoA (R13471, EC 2.3.1.16). Catalysed by acetyl-CoA acyltransferase: fadA.
